L-glutamate degradation via mesaconate pathway in Fusobacterium polymorphum

Class: Amino-acid degradation. Proteins placed by automatic annotation (unreviewed entries).

Sub-pathway: acetate and pyruvate from L-glutamate
Step 1 of 4: methylaspartate mutase (EC 5.4.99.1). Genes: glmS (CBG50_00570, A0A1Z3CEB7), glmE (CBG50_00560, A0A1Z3CGC1)
  (2S,3S)-3-methyl-L-aspartate = L-glutamate [RHEA:12857]
